Sucrose metabolism in Bacillus taeanensis

Class: Glycan biosynthesis. Proteins placed by automatic annotation (unreviewed entries).

Other members. Genes: DS031_13110 (A0A366XSI1), DS031_04760 (A0A366XWL2), DS031_04620 (A0A366XYX8), DS031_02775 (A0A366XZA5), DS031_04795 (A0A366Y095)
